MapMan bin: Protein translocation > mitochondrion > inner mitochondrion membrane TIM22 insertion system > component Tim8
Species: Spirodela polyrhiza
Database: MapMan bin assignment (MapMan store resource 545)
Identifier: 23.2.4.2
Parent bin: Protein translocation > mitochondrion > inner mitochondrion membrane TIM22 insertion system

Genes assigned to this bin (1):
- spipo4g0059200
